Glycogen biosynthesis in Fulvimarina manganoxydans

Class: Glycan biosynthesis. Proteins placed by automatic annotation (unreviewed entries).

Member: glucose-1-phosphate adenylyltransferase (EC 2.7.7.27). Genes: glgC (SAMN06297251_11017, A0A1W2CGI4)
  alpha-D-glucose 1-phosphate + ATP + H(+) = ADP-alpha-D-glucose + diphosphate [RHEA:12120]
Member: starch synthase (EC 2.4.1.21). Genes: glgA (SAMN06297251_11018, A0A1W2CG99)
  [(1->4)-alpha-D-glucosyl](n) + ADP-alpha-D-glucose = [(1->4)-alpha-D-glucosyl](n+1) + ADP + H(+) [RHEA:18189]
Other members. Genes: glgB (SAMN06297251_101187, A0A1W1YF58)
